# Carotenoid biosynthesis - Bremerella volcania
KEGG pathway bvo00906
Organism: Bremerella volcania (Prokaryotes > Bacteria > Planctomycetota > Bremerella)
Projected from a reference pathway through KEGG orthologs, so not all of it need apply to this organism.
Class: Metabolism > Metabolism of terpenoids and polyketides

## Reactions
- Geranylgeranyl diphosphate => Prephytoene diphosphate. 2 Geranylgeranyl diphosphate <=> Diphosphate + Prephytoene diphosphate (R02065, EC 2.5.1.32). Catalysed by 15-cis-phytoene synthase: crtB_1 (Pan97_09540).
- Prephytoene diphosphate => 15-cis-Phytoene. Prephytoene diphosphate <=> Diphosphate + 15-cis-Phytoene (R04218, EC 2.5.1.32). Catalysed by 15-cis-phytoene synthase: crtB_1.
- Prephytoene diphosphate => 15-cis-Phytoene. Prephytoene diphosphate <=> all-trans-Phytoene + Diphosphate (R07270, EC 2.5.1.32). Catalysed by 15-cis-phytoene synthase: crtB_1.
- Zeaxanthin => Zeaxanthin diglucoside. Zeaxanthin + 2 UDP-glucose <=> Zeaxanthin diglucoside + 2 UDP (R07574, EC 2.4.1.276). Catalysed by zeaxanthin glucosyltransferase: Pan97_01830.
